Pathway: Novobiocin biosynthesis - Mediterraneibacter flintii 13CB18C
KEGG pathway mfln00401
Organism: Mediterraneibacter flintii 13CB18C
Projected from a reference pathway through KEGG orthologs, so not all of it need apply to this organism.
Only part of this genome's gene assignments is listed here.
Class: Metabolism > Biosynthesis of other secondary metabolites

Reactions
* L-Tyrosine <=> 3-(4-Hydroxyphenyl)pyruvate. L-Tyrosine + 2-Oxoglutarate <=> 3-(4-Hydroxyphenyl)pyruvate + L-Glutamate (R00734, EC 2.6.1.9). Catalysed by histidinol-phosphate aminotransferase: hisC (Meflin_14870).
